Protein modification > acetylation > NatA/NatE N-terminal acetylase complexes
Marchantia polymorpha, MapMan bin assignment (MapMan store resource 538)

Identifier: 18.2.1
Parent bin: Protein modification > acetylation
Child terms with annotated genes: Protein modification > acetylation > NatA/NatE N-terminal acetylase complexes > NatA catalytic component NAA10 (1); Protein modification > acetylation > NatA/NatE N-terminal acetylase complexes > NatE catalytic component NAA50 (1); Protein modification > acetylation > NatA/NatE N-terminal acetylase complexes > shared auxiliary component NAA15 (1); Protein modification > acetylation > NatA/NatE N-terminal acetylase complexes > shared regulatory component HYPK (1)

Protein modification > acetylation > NatA/NatE N-terminal acetylase complexes > NatA catalytic component NAA10 (1):
- mapoly0014s0153

Protein modification > acetylation > NatA/NatE N-terminal acetylase complexes > NatE catalytic component NAA50 (1):
mapoly0023s0029

Protein modification > acetylation > NatA/NatE N-terminal acetylase complexes > shared auxiliary component NAA15 (1):
mapoly0079s0051

Protein modification > acetylation > NatA/NatE N-terminal acetylase complexes > shared regulatory component HYPK (1):
- mapoly0010s0169
